Organism: Petunia axillaris
Source: MapMan bin assignment (PLAZA 5.0)

Genes assigned to this bin (3):
- Peaxi162Scf00037g00716
- Peaxi162Scf00314g00751
- Peaxi162Scf00386g00413

MapMan bin: Multi-process regulation > SnRK1-kinase regulatory system > SnRK1 protein kinase complex > regulatory subunit betagamma
Identifier: 27.3.1.4
Parent bin: Multi-process regulation > SnRK1-kinase regulatory system > SnRK1 protein kinase complex
